Cofactor and Prosthetic Group Biosynthesis in Proteiniclasticum ruminis DSM 24773
Subsystem of EMBL GEMs Proteiniclasticum ruminis DSM 24773, a genome-scale metabolic model of Proteiniclasticum ruminis DSM 24773. It holds 78 reactions and 56 genes.
The model file names no subsystems; reactions are grouped by the subsystem or pathway that their identifiers have in BiGG, VMH, KEGG or MetaCyc, so a group may be only a fragment of its pathway.

- 4-amino-4-deoxychorismate -> 4-Aminobenzoate + H+ + Pyruvate in the cytosol. 4-aminobenzoate synthase (EC 4.1.3.38), encoded by WP_031572592.1.
- 4-Aminobenzoate + 6-hydroxymethyl-dihydropterin pyrophosphate -> Dihydropteroate + Diphosphate in the cytosol. Dihydropteroate synthase (EC 2.5.1.15), no gene assigned.
- ATP + Dihydropteroate + L-Glutamate -> ADP + 7,8-Dihydrofolate + H+ + Phosphate in the cytosol. Dihydrofolate synthase (EC 6.3.2.17), encoded by WP_031573850.1.
- 7,8-Dihydrofolate + H+ + NADPH <-> NADP+ + 5,6,7,8-Tetrahydrofolate in the cytosol. Dihydrofolate reductase (EC 1.5.1.3), encoded by WP_031577452.1.
- Glyceraldehyde 3-phosphate + H+ + Pyruvate -> CO2 + 1-deoxy-D-xylulose 5-phosphate in the cytosol. 1-deoxy-D-xylulose 5-phosphate synthase (EC 2.2.1.7), encoded by WP_031576349.1.
- 1-deoxy-D-xylulose 5-phosphate + H+ + NADPH -> 2-C-methyl-D-erythritol 4-phosphate + NADP+ in the cytosol. 1-deoxy-D-xylulose reductoisomerase (EC 1.1.1.267), encoded by WP_031572715.1.
- 2-C-methyl-D-erythritol 4-phosphate + CTP + H+ -> 4-(cytidine 5'-diphospho)-2-C-methyl-D-erythritol + Diphosphate in the cytosol. 2-C-methyl-D-erythritol 4-phosphate cytidylyltransferase (EC 2.7.7.60), encoded by WP_031577509.1.
- 4-(cytidine 5'-diphospho)-2-C-methyl-D-erythritol + ATP -> 2-phospho-4-(cytidine 5'-diphospho)-2-C-methyl-D-erythritol + ADP + H+ in the cytosol. 4-(cytidine 5'-diphospho)-2-C-methyl-D-erythritol kinase (EC 2.7.1.148), encoded by WP_031573339.1.
- 2-phospho-4-(cytidine 5'-diphospho)-2-C-methyl-D-erythritol -> 2-C-methyl-D-erythritol 2,4-cyclodiphosphate + CMP in the cytosol. 2-C-methyl-D-erythritol 2,4-cyclodiphosphate synthase (EC 4.6.1.12), encoded by WP_031576965.1.
- 2-C-methyl-D-erythritol 2,4-cyclodiphosphate + NADH -> 1-hydroxy-2-methyl-2-(E)-butenyl 4-diphosphate + H2O + NAD+ in the cytosol. 2C-methyl-D-erythritol 2,4 cyclodiphosphate dehydratase, encoded by WP_031572711.1 or WP_031577843.1.
- H+ + 1-hydroxy-2-methyl-2-(E)-butenyl 4-diphosphate + NADH -> Dimethylallyl diphosphate + H2O + NAD+ in the cytosol. 1-hydroxy-2-methyl-2-(E)-butenyl 4-diphosphate reductase (dmpp) (EC 1.17.1.2), encoded by WP_036909297.1.
- Dimethylallyl diphosphate + Isopentenyl diphosphate -> Geranyl diphosphate + Diphosphate in the cytosol. Dimethylallyltranstransferase (EC 2.5.1.1), encoded by WP_031576350.1.
- Geranyl diphosphate + Isopentenyl diphosphate -> Farnesyl diphosphate + Diphosphate in the cytosol. Geranyltranstransferase (EC 2.5.1.10), encoded by WP_031576350.1 or WP_031576917.1.
- Farnesyl diphosphate + 5 Isopentenyl diphosphate -> All-trans-Octaprenyl diphosphate + 5 Diphosphate in the cytosol. Octaprenyl pyrophosphate synthase (EC 2.5.1.90), no gene assigned.
- 1,4-Dihydroxy-2-naphthoate + All-trans-Octaprenyl diphosphate -> 2-Demethylmenaquinone 8 + CO2 + H+ + Diphosphate in the cytosol. 1,4-dihydroxy-2-naphthoate octaprenyltransferase, no gene assigned.
- 2-Demethylmenaquinone 8 + S-Adenosyl-L-methionine -> S-Adenosyl-L-homocysteine + H+ + Menaquinone 8 in the cytosol. S-adenosylmethione:2-demethylmenaquinone methyltransferase, encoded by WP_031577726.1.
- L-Aspartate + Menaquinone 8 -> H+ + Iminoaspartate + Menaquinol 8 in the cytosol. L-aspartate oxidase, encoded by WP_051651700.1.
- Dihydroxyacetone phosphate + Iminoaspartate -> 2 H2O + Phosphate + Quinolinate in the cytosol. Quinolinate synthase (EC 2.5.1.72), no gene assigned.
- 2 H+ + 5-Phospho-alpha-D-ribose 1-diphosphate + Quinolinate -> CO2 + Nicotinate D-ribonucleotide + Diphosphate in the cytosol. Nicotinate-nucleotide diphosphorylase (carboxylating) (EC 2.4.2.19), no gene assigned.
- Farnesyl diphosphate + 8 Isopentenyl diphosphate -> 8 Diphosphate + Undecaprenyl diphosphate in the cytosol. Undecaprenyl diphosphate synthase (EC 2.5.1, 2.5.1.31, 2.5.1.), encoded by WP_031572720.1.
- Isopentenyl diphosphate <-> Dimethylallyl diphosphate in the cytosol. Isopentenyl-diphosphate D-isomerase (EC 5.3.3.2), encoded by WP_031576141.1 or WP_031577285.1.
- H+ + 1-hydroxy-2-methyl-2-(E)-butenyl 4-diphosphate + NADH -> H2O + Isopentenyl diphosphate + NAD+ in the cytosol. 1-hydroxy-2-methyl-2-(E)-butenyl 4-diphosphate reductase (ipdp) (EC 1.17.1.2), encoded by WP_036909297.1.
- 1-deoxy-D-xylulose 5-phosphate + NAD+ + O-Phospho-4-hydroxy-L-threonine -> CO2 + H+ + 2 H2O + NADH + Pyridoxine 5'-phosphate + Phosphate in the cytosol. Pyridoxine 5'-phosphate synthase, encoded by WP_031577342.1.
- O2 + Pyridoxine 5'-phosphate -> Hydrogen peroxide + Pyridoxal 5'-phosphate in the cytosol. Pyridoxine 5'-phosphate oxidase (EC 1.4.3.5), encoded by WP_081827541.1.
- L-Alanine + Pyridoxal 5'-phosphate -> Pyridoxamine 5'-phosphate + Pyruvate in the cytosol. Alanine transaminase, no gene assigned.
- H2O + Pyridoxamine 5'-phosphate -> Phosphate + Pyridoxamine in the cytosol. Hypothetical enyme (EC 3.1.3.74), encoded by WP_031573479.1.
- ATP + Pyridoxamine -> ADP + H+ + Pyridoxamine 5'-phosphate in the cytosol. Pyridoxamine kinase (EC 2.7.1.35), no gene assigned.
- H2O + O2 + Pyridoxamine 5'-phosphate -> Hydrogen peroxide + Ammonium + Pyridoxal 5'-phosphate in the cytosol. Pyridoxamine 5'-phosphate oxidase (EC 1.4.3.5), encoded by WP_081827541.1.
- H2O + Pyridoxal 5'-phosphate -> Phosphate + Pyridoxal in the cytosol. Pyridoxal 5-phosphate phosphatase (EC 3.1.3.74), encoded by WP_031573479.1 or WP_031573744.1 or WP_031574106.1 or WP_081827558.1.
- ATP + Pyridoxal -> ADP + H+ + Pyridoxal 5'-phosphate in the cytosol. Pyridoxal kinase (EC 2.7.1.35), no gene assigned.
- H2O + Pyridoxine 5'-phosphate -> Phosphate + Pyridoxine in the cytosol. Pyridoxine 5-phosphate phosphatase (EC 3.1.3.74), encoded by WP_031573479.1 or WP_031574106.1.
- L-Aspartate + Ubiquinone-8 -> H+ + Iminoaspartate + Ubiquinol-8 in the cytosol. L-aspartate oxidase, encoded by WP_051651700.1.
- L-Aspartate + Fumarate -> H+ + Iminoaspartate + Succinate in the cytosol. L-aspartate oxidase (EC 1.5.99), encoded by WP_051651700.1.
- L-Aspartate + O2 -> H+ + Hydrogen peroxide + Iminoaspartate in the cytosol. L-aspartate oxidase (EC 1.4.3.16), encoded by WP_051651700.1.
- Dethiobiotin + 2 Sulfur <-> Biotin + Hydrogen sulfide in the cytosol. Biotin synthase (EC 2.8.1.6), encoded by WP_036909380.1.
- 2,3-dihydroxybenzoylserine + H2O -> 2,3-Dihydroxybenzoate + H+ + L-Serine in the cytosol. 2 3 dihydroxybenzoylserine hydrolase, no gene assigned.
- 2,3-Dihydroxybenzoate + ATP + H+ -> (2,3-Dihydroxybenzoyl)adenylate + Diphosphate in the cytosol. 2,3-dihydroxybenzoate adenylate synthase (EC 2.7.7.58), no gene assigned.
- 3 (2,3-Dihydroxybenzoyl)adenylate + 3 L-seryl-AMP -> 6 AMP + Enterochelin + 6 H+ in the cytosol. Enterochelin synthase, no gene assigned.
- ATP + H+ + L-Serine <-> Diphosphate + L-seryl-AMP in the cytosol. (L-seryl)adenylate synthase, encoded by WP_031576852.1.
- D-Erythrose 4-phosphate + H2O + NAD+ <-> 4-Phospho-D-erythronate + 2 H+ + NADH in the cytosol. Erythrose 4-phosphate dehydrogenase (EC 1.2.1.72), encoded by WP_031573528.1.
- 4-Phospho-D-erythronate + NAD+ <-> H+ + NADH + 2-Oxo-3-hydroxy-4-phosphobutanoate in the cytosol. Erythronate 4-phosphate (4per) dehydrogenase (EC 1.1.1.290), no gene assigned.
- L-Glutamate + 2-Oxo-3-hydroxy-4-phosphobutanoate <-> 2-Oxoglutarate + O-Phospho-4-hydroxy-L-threonine in the cytosol. O-Phospho-4-hydroxy-L-threonine:2-oxoglutarate aminotransferase (EC 2.6.1.52), encoded by WP_031576702.1.
- H2O + O-Phospho-4-hydroxy-L-threonine -> 4-Hydroxy-L-threonine + Phosphate in the cytosol. 4-Hydroxy-L-threonine synthase (EC 4.2.3.1), encoded by WP_031577631.1.
- 4-Hydroxy-L-threonine + ATP -> ADP + H+ + O-Phospho-4-hydroxy-L-threonine in the cytosol. 4-Hydroxy-L-threonine kinase (EC 2.7.1), no gene assigned.
- ATP + GDP -> AMP + H+ + Guanosine 3',5'-bis(diphosphate) in the cytosol. GDP diphosphokinase (EC 2.7.6.5), encoded by WP_051651707.1.
- H2O + Guanosine 3',5'-bis(diphosphate) -> GDP + Diphosphate in the cytosol. Guanosine-3',5'-bis(diphosphate) 3'-diphosphatase (EC 3.1.7.2), encoded by WP_051651707.1.
- Oxidized glutathione + H+ + NADPH <-> 2 Reduced glutathione + NADP+ in the cytosol. Glutathione oxidoreductase (EC 1.8.1.7), no gene assigned.
- GTP + H2O -> 2-Amino-4-hydroxy-6-(erythro-1,2,3-trihydroxypropyl)dihydropteridine triphosphate + Formate + H+ in the cytosol. GTP cyclohydrolase I (EC 3.5.4.16), no gene assigned.
- 2-Amino-4-hydroxy-6-(erythro-1,2,3-trihydroxypropyl)dihydropteridine triphosphate + H2O -> Dihydroneopterin monophosphate + H+ + Diphosphate in the cytosol. Dihydroneopterin triphosphate pyrophosphatase (EC 3.6.1.67), encoded by WP_031574075.1 or WP_051651573.1.
- Dihydroneopterin monophosphate + H2O -> Dihydroneopterin + Phosphate in the cytosol. Dihydroneopterin monophosphate dephosphorylase (EC 3.6.1.-), encoded by WP_031574788.1 or WP_051651562.1 or WP_051651573.1.
- Dihydroneopterin <-> 6-hydroxymethyl dihydropterin + Glycolaldehyde in the cytosol. Dihydroneopterin aldolase reversible (EC 4.1.2.25), encoded by WP_031577797.1.
- 6-hydroxymethyl dihydropterin + ATP -> 6-hydroxymethyl-dihydropterin pyrophosphate + AMP + H+ in the cytosol. 6-hydroxymethyl-dihydropterin pyrophosphokinase (EC 2.7.6.3), no gene assigned.
- ATP + GTP -> AMP + Guanosine 3'-diphosphate 5'-triphosphate + H+ in the cytosol. GTP diphosphokinase (EC 2.7.6.5), encoded by WP_031572955.1 or WP_031573682.1 or WP_051651707.1.
- Guanosine 3'-diphosphate 5'-triphosphate + H2O -> GTP + Diphosphate in the cytosol. Guanosine 3'-diphosphate 5'-triphosphate 3'-diphosphatase (EC 3.1.7.2), encoded by WP_051651707.1.
- H2O + NAD+ -> AMP + 2 H+ + NMN in the cytosol. NAD diphosphatase (EC 3.6.1.9), encoded by WP_031577471.1.
- ATP + H+ + NMN -> NAD+ + Diphosphate in the cytosol. Nicotinamide-nucleotide adenylyltransferase (EC 2.7.7.18), encoded by WP_074542640.1.
- ATP + NAD+ -> ADP + H+ + NADP+ in the cytosol. NAD kinase (EC 2.7.1.23), encoded by WP_051651598.1.
- ATP + Deamino-NAD+ + Ammonium -> AMP + H+ + NAD+ + Diphosphate in the cytosol. NAD synthase (nh3) (EC 6.3.1.5), encoded by WP_031575980.1.
- H2O + Nicotinamide -> Nicotinate + Ammonium in the cytosol. Nicotinamidase (EC 3.5.1.19), encoded by WP_031573308.1.
- O-Succinylbenzoyl-CoA -> CoA + 1,4-Dihydroxy-2-naphthoate in the cytosol. Naphthoate synthase (EC 4.1.3.36), no gene assigned.
- ATP + (R)-Pantothenate -> D-4'-Phosphopantothenate + ADP + H+ in the cytosol. Pantothenate kinase (EC 2.7.1.33), encoded by WP_031574747.1 or WP_051651401.1.
- D-4'-Phosphopantothenate + CTP + L-Cysteine -> N-((R)-4-Phosphopantothenoyl)-L-cysteine + CMP + H+ + Diphosphate in the cytosol. Phosphopantothenate-cysteine ligase (EC 6.3.2.5), encoded by WP_031572857.1.
- N-((R)-4-Phosphopantothenoyl)-L-cysteine + H+ -> CO2 + Pantetheine 4'-phosphate in the cytosol. Phosphopantothenoylcysteine decarboxylase (EC 4.1.1.36), encoded by WP_031572857.1.
- ATP + H+ + Pantetheine 4'-phosphate -> Dephospho-CoA + Diphosphate in the cytosol. Pantetheine-phosphate adenylyltransferase (EC 2.7.7.3), encoded by WP_031572799.1 or WP_031577441.1.
- ATP + Dephospho-CoA -> ADP + CoA + H+ in the cytosol. Dephospho-CoA kinase (EC 2.7.1.24), encoded by WP_036909342.1.
- ATP + Riboflavin -> ADP + FMN + H+ in the cytosol. Riboflavin kinase (EC 2.7.1.26), encoded by WP_031572693.1.
- ATP + FMN + H+ -> FAD + Diphosphate in the cytosol. FMN adenylyltransferase (EC 2.7.7.2), encoded by WP_031572693.1.
- FMN + H+ + NADH -> Reduced FMN + NAD+ in the cytosol. FMN reductase (EC 1.5.1.42), encoded by WP_031576930.1.
- ATP + N Ribosylnicotinamide C11H15N2O5 -> ADP + H+ + NMN in the cytosol. Ribosylnicotinamide kinase (EC 2.7.1.22), encoded by WP_031574386.1.
- ATP + Thiamin -> ADP + H+ + Thiamin monophosphate in the cytosol. Thiamine kinase (EC 2.7.1.89), encoded by WP_031577499.1.
- ATP + Thiamin monophosphate -> ADP + Thiamine diphosphate in the cytosol. Thiamine-phosphate kinase (EC 2.7.4.16), encoded by WP_031576456.1.
- 5'-Deoxyadenosine + H2O -> 5'-deoxyribose + Adenine in the cytosol. 5'-deoxyadenosine nuclosidase, no gene assigned.
- [2Fe-2S] iron-sulfur cluster + S-Adenosyl-L-methionine + Dethiobiotin -> [2Fe-1S] desulfurated iron-sulfur cluster + Biotin + 5'-Deoxyadenosine + H+ + L-Methionine in the cytosol. Biotin synthase, no gene assigned.
- [2Fe-1S] desulfurated iron-sulfur cluster + IscS with bound sulfur + IscU scaffold protein -> 4 H+ + IscS sulfur acceptor protein + IscU with bound [2Fe-2S] cluster in the cytosol. ISC [2Fe-2S] regeneration, encoded by WP_031572632.1 and WP_031572658.1.
- L-Cysteine + IscS sulfur acceptor protein -> L-Alanine + IscS with bound sulfur in the cytosol. ISC Cysteine desulfuration, encoded by WP_031572632.1.
- 4 H+ + IscU with bound [2Fe-2S] cluster -> [2Fe-2S] iron-sulfur cluster + IscU scaffold protein in the cytosol. ISC [2Fe-2S] Transfer, encoded by WP_031572632.1 and WP_031572658.1.
- 2 [4Fe-4S] iron-sulfur cluster + 2 H+ + Hydrogen peroxide -> 2 [3Fe-4S] damaged iron-sulfur cluster + 2 Fe3+ + 2 H2O in the cytosol. Iron-sulfur cluster damage (peroxide, spontaneous), spontaneous (no gene).
- [3Fe-4S] damaged iron-sulfur cluster + Fe2+ -> [4Fe-4S] iron-sulfur cluster in the cytosol. Iron-sulfur cluster repair, encoded by WP_051651607.1.

Genes: WP_031577631.1, WP_031572592.1, WP_031577726.1, WP_051651700.1, WP_036909380.1, WP_031573339.1, WP_031577452.1, WP_031573850.1, WP_031577797.1, WP_031576350.1, WP_036909297.1, WP_031574788.1, WP_051651562.1, WP_051651573.1, WP_031574075.1, WP_036909342.1, WP_031572715.1, WP_031576349.1, WP_031573528.1, WP_051651607.1, WP_031572693.1, WP_031576930.1, WP_051651707.1, WP_031576917.1, WP_031572955.1, WP_031573682.1, WP_031573479.1, WP_031572632.1, WP_031572658.1, WP_031576141.1, WP_031577285.1, WP_031572711.1, WP_031577843.1, WP_031576965.1, WP_031577509.1, WP_031577471.1, WP_051651598.1, WP_031575980.1, WP_074542640.1, WP_031573308.1, WP_031576702.1, WP_081827541.1, WP_031577342.1, WP_031574106.1, WP_031574747.1, WP_051651401.1, WP_031572857.1, WP_031572799.1, WP_031577441.1, WP_031573744.1, WP_081827558.1, WP_031574386.1, WP_031576852.1, WP_031577499.1, WP_031576456.1, WP_031572720.1